Organism: Hirschia baltica ATCC 49814. Proteins placed by automatic annotation (unreviewed entries).

Other members. Genes: Hbal_2740 (C6XQB4)

Pathway: methylamine degradation (one-carbon metabolism) in Hirschia baltica ATCC 49814.
